Organism: Fragaria vesca
Source: MapMan bin assignment (PLAZA 5.0)

Biosynthesis (9):
FvH4_1g16080 FvH4_3g05440 FvH4_3g15600 FvH4_3g16730 FvH4_3g26980 FvH4_4g05900 FvH4_4g22830 FvH4_5g20670 FvH4_7g02370

Perception and signalling (30):
FvH4_1g08010, FvH4_1g27320, FvH4_1g28670, FvH4_1g28680, FvH4_1g28690, FvH4_2g18820, FvH4_2g30070, FvH4_2g31450, FvH4_2g32040, FvH4_2g37060, FvH4_3g07710, FvH4_3g07720, FvH4_3g07731, FvH4_3g26310, FvH4_4g09440, FvH4_4g25760, FvH4_4g26470, FvH4_4g32810, FvH4_4g32811, FvH4_5g17320, FvH4_5g22060, FvH4_6g10740, FvH4_6g23800, FvH4_6g34170, FvH4_7g03470,
FvH4_7g16220, FvH4_7g22830, FvH4_7g25180, FvH4_7g31130, FvH4_7g34230

Conjugation and degradation (4):
FvH4_3g36810, FvH4_2g06010, FvH4_2g34420, FvH4_5g25150

Transport (3):
FvH4_4g32040 FvH4_5g15510 FvH4_2g18020

MapMan bin: Phytohormone action > abscisic acid
Identifier: 11.1
Parent bin: Phytohormone action
Child terms with annotated genes: Phytohormone action > abscisic acid > biosynthesis (9); Phytohormone action > abscisic acid > perception and signalling (30); Phytohormone action > abscisic acid > conjugation and degradation (4); Phytohormone action > abscisic acid > transport (3)
